Organism: Physcomitrella patens
Source: MossCyc enzyme list, placed on PMN pathways by enzyme name (computationally predicted pathway/genome database)

Steps:
1. chorismate => prephenate (EC 5.4.99.5)
   enzyme: chorismate mutase, encoded by Pp3c13_17100, Pp3c3_23850
2. prephenate + L-aspartate <=> L-arogenate + oxaloacetate (EC 2.6.1.78)
   no enzyme is linked to this step in the database
3. prephenate + L-glutamate <=> L-arogenate + 2-oxoglutarate (EC 2.6.1.79)
   no enzyme is linked to this step in the database
   follows step 1
4. L-arogenate + NAD+ => L-tyrosine + CO2 + NADH (EC 1.3.1.43)
   enzyme: arogenate dehydrogenase, encoded by Pp3c5_14610, Pp3c8_7360, Pp3c3_31560, Pp3c4_2630, Pp3c12_25380
   follows step 2

Genes (7): Pp3c13_17100, Pp3c3_23850, Pp3c5_14610, Pp3c8_7360, Pp3c3_31560, Pp3c4_2630, Pp3c12_25380

Pathway name: L-tyrosine biosynthesis III

Identifier: PWY-6120
Pathway class: L-tyrosine Biosynthesis
Expected taxonomic range: Embryophyta; Fungi; Bacteria
References: PMID 12354106, 4206476, 4379953, 15171683, 2590341

Summary (from the reference record of this pathway):
General Background The three aromatic amino acids, L-tryptophan, L-tyrosine, and L-phenylalanine, derived from the common precursor chorismate, are constituents of proteins, and precursors of many plant secondary metabolites. Two steps are required for conversion of prephenate to L-tyrosine: a dehydrogenation/decarboxylation and a transamination. Two possible routes for this conversion are known. In the route described in tyrosine biosynthesis I the decarboxylation occurs first, resulting in the intermediate 4-hydroxyphenylpyruvate, followed by a transamination to L-tyrosine. In the second route, described here, transamination occurs first, resulting in formation of L-arogenate, which is subsequently decarboxylated to L-tyrosine. While the first route has been confirmed in many microorganisms, including E.coli and yeast, some other bacteria, including cyanobacteria, as well as many plants, employ the arogenate route [PMID 4206476, 3298985]. The two routes have been reported to co-exist in many microorganisms. In addition, the 4-hydroxyphenylpyruvate route cannot be completely ruled out for plants based on these facts: 1) early studies detected prephenate dehydrogenase activity in mung bean shoots [PMID 4379953]. 2) the Arabidopsis arogenate dehydrogenase TyrAAT2 presents a weak prephenate dehydrogenase activity [PMID 12354106], even though the high Km for prephenate and low specific activity of prephenate dehydrogenase reaction indicates the reaction is unlikely physiologically significant. Two types of arogenate dehydrogenase are known, that utilze either NADP+ or NAD+. These two types are described by the pathways tyrosine biosynthesis II and tyrosine biosynthesis III, respectively. About This Pathway The two key reactions in this pathway are catalyzed by the enzymes prephenate aminotransferase and arogenate dehydrogenase, respectively. Arogenate is the branch-point and the immediate precursor for the synthesis of both tyrosine and phenylalanine. Arogenate dehydrogenase is the key enzyme channeling arogenate towards tyrosine synthesis. Its activity is strongly feedback inhibited by tyrosine. The Arabidopsis arogenate dehydrogenase [PMID 12354106], as well as the enzyme from the cyanobacterium Synechocystis sp. PCC 6803 [PMID 15171683], are strictly NADP-dependent (see tyrosine biosynthesis II). The enzymes from maize and the actinobacterium Actinoplanes missouriensis [PMID 2590341] are strictly NAD-dependent.
